Pathway: Sulfur metabolism - Candidatus Caldarchaeum subterraneum
KEGG pathway csu00920
Organism: Candidatus Caldarchaeum subterraneum (Prokaryotes > Archaea > Nitrososphaerota > Caldarchaeum)
The steps and any description are KEGG's general ones. This genome's genes are matched to them by orthology.
Class: Metabolism > Energy metabolism

Sulfur is an essential element for life and the metabolism of organic sulfur compounds plays an important role in the global sulfur cycle. Sulfur occurs in various oxidation states ranging from +6 in sulfate to -2 in sulfide (H2S). Sulfate reduction can occur in both an energy consuming assimilatory pathway and an energy producing dissimilatory pathway. The assimilatory pathway, which is found in a wide range of organisms, produces reduced sulfur compounds for the biosynthesis of S-containing amino acids and does not lead to direct excretion of sulfide. In the dissimilatory pathway, which is restricted to obligatory anaerobic bacterial and archaeal lineages, sulfate (or sulfur) is the terminal electron acceptor of the respiratory chain producing large quantities of inorganic sulfide. Both pathways start from the activation of sulfate by reaction with ATP to form adenylyl sulfate (APS). In the assimilatory pathway APS is converted to 3'-phosphoadenylyl sulfate (PAPS) and then reduced to sulfite, and sulfite is further reduced to sulfide by the assimilatory sulfite reductase. In the dissimilatory pathway APS is directly reduced to sulfite, and sulfite is further reduced to sulfide by the dissimilatory sulfite reductase. The capacity for oxidation of sulfur is quite widespread among bacteria and archaea, comprising phototrophs and chemolithoautotrophs. The SOX (sulfur-oxidation) system is a well-known sulfur oxidation pathway and is found in both photosynthetic and non-photosynthetic sulfur-oxidizing bacteria. Green sulfur bacteria and purple sulfur bacteria carry out anoxygenic photosynthesis with reduced sulfur compounds such as sulfide and elemental sulfur, as well as thiosulfate (in some species with the SOX system), as the electron donor for photoautotrophic growth. In some chemolithoautotrophic sulfur oxidizers (such as Thiobacillus denitrificans), it has been suggested that dissimilatory sulfur reduction enzymes operate in the reverse direction, forming a sulfur oxidation pathway from sulfite to APS and then to sulfate.

Reactions:
O-Acetyl-L-serine + Hydrogen sulfide => L-Cysteine. O-Acetyl-L-serine + Hydrogen sulfide <=> L-Cysteine + Acetate (R00897, EC 2.5.1.47). Catalysed by cysteine synthase: CSUB_C1722.
Hydrogen sulfide => Polysulfide. n Hydrogen sulfide + n Quinone <=> Polysulfide + n Hydroquinone (R10152, EC 1.8.5.4). Catalysed by sulfide:quinone oxidoreductase: CSUB_C0778, CSUB_C0822.
Thiosulfate => Sulfite. Thiosulfate + Cyanide ion <=> Sulfite + Thiocyanate (R01931, EC 2.8.1.1). Catalysed by thiosulfate/3-mercaptopyruvate sulfurtransferase: CSUB_C1193, CSUB_C1434.
Tetrathionate => Thiosulfate. Tetrathionate + 2 e- <=> 2 Thiosulfate (R10150). Catalysed by tetrathionate reductase subunit B: CSUB_C0062.
